Phosphatidylethanolamine biosynthesis in Bacillus tequilensis

Class: Phospholipid metabolism. Proteins placed by automatic annotation (unreviewed entries).

Sub-pathway: phosphatidylethanolamine from CDP-diacylglycerol
Step 2 of 2: phosphatidylserine decarboxylase (EC 4.1.1.65). Genes: psd (G4P54_01365, A0A6H0WH44)
  a 1,2-diacyl-sn-glycero-3-phospho-L-serine + H(+) = a 1,2-diacyl-sn-glycero-3-phosphoethanolamine + CO2 [RHEA:20828]
